# Solute transport > carrier-mediated transport > DMT superfamily > NST-TPT group > phosphometabolite transporter (KVAG)

Organism: Oryza alta
Source: MapMan bin assignment (PLAZA 5.0)

Genes assigned to this bin (4):
GWHGAZTO093266, GWHGAZTO046246, GWHGAZTO046339, GWHGAZTO032274

Identifier: 24.2.1.1.2
Parent bin: Solute transport > carrier-mediated transport > DMT superfamily > NST-TPT group
